EMBL GEMs Lactobacillus crustorum MN047: Reactions with no subsystem
Organism: Lactobacillus crustorum MN047
12 reactions and 9 genes.

1. Alcohol dehydrogenase (ethanol, NADP) (ALCD2yi), EC 1.1.1.71
   Acetaldehyde + H+ + NADPH => Ethanol + NADP+  (cytosol)
   Genes: WP_075888163.1

2. Cystathionine b synthase (CYSTS_2)
   L-Homocysteine + L-Serine => H2O + L Cystathionine  (cytosol)

3. Cystathionine g lyase (CYSTGL_1)
   H2O + L Cystathionine => 2-Oxobutanoate + L-Cysteine + Ammonium  (cytosol)
   Genes: WP_075888222.1

4. SCYSSL (SCYSSL_1)
   2 Reduced glutathione + S-Sulfo-L-cysteine <=> L-Cysteine + Oxidized glutathione + H+ + Sulfite  (cytosol)

5. Biomass reaction (Growth)
   0.000215957 10-Formyltetrahydrofolate + 0.497466 L-Alanine + 0.000215957 S-Adenosyl-L-methionine + 0.286451 L-Arginine + 0.233442 L-Asparagine + 0.233442 L-Aspartate + 52.4155 ATP + 0.00504062 Calcium + 0.00504062 Chloride + 0.000557809 CoA + 9.68419e-05 Co2+ + 0.129292 CTP + 0.000686609 Cu2+ + 0.0886878 L-Cysteine + 0.0253397 DATP + 0.0261638 DCTP + 0.0261638 DGTP + 0.0253397 DTTP + 0.000215957 FAD + 0.00650293 Fe2+ + 0.00756142 Fe3+ + 0.254849 L-Glutamine + 0.254849 L-Glutamate + 0.59329 Glycine + 0.208303 GTP + 47.0666 H2O + 0.0917461 L-Histidine + 0.281354 L-Isoleucine + 0.189029 Potassium + 0.436303 L-Leucine + 0.332324 L-Lysine + 0.148832 L-Methionine + 0.00840103 Magnesium + 0.000215957 5,10-Methylenetetrahydrofolate + 0.000669178 Mn2+ + 9.68419e-05 Menaquinol 8 + 0.00177318 NAD+ + 0.000432883 NADP+ + 0.179414 L-Phenylalanine + 0.214074 L-Proline + 0.000215957 Pyridoxal 5'-phosphate + 0.000215957 Riboflavin + 0.208977 L-Serine + 0.004201 Sulfate + 0.000215957 5,6,7,8-Tetrahydrofolate + 0.000215957 Thiamine diphosphate + 0.245675 L-Threonine + 0.0550478 L-Tryptophan + 0.133541 L-Tyrosine + 0.0968419 Undecaprenyl-diphospho-N-acetylmuramoyl-(N-acetylglucosamine)-L-ala-D-glu-meso-2,6-diaminopimeloyl-D-ala-D-ala + 0.139553 UTP + 0.409798 L-Valine + 0.000330231 Zinc => 52.2462 ADP + 52.2462 H+ + 52.242 Phosphate + 0.749462 Diphosphate  (cytosol)

6. NAD(P)H-flavin oxidoreductase (FLDO), EC 1.5.1.39
   Reduced FMN + NADP+ => FMN + H+ + NADPH  (cytosol)
   Genes: WP_075887994.1

7. Glutathione peroxidase (GTHPe_1)
   Oxidized glutathione + 2 H2O <=> 2 Reduced glutathione + Hydrogen peroxide  (extracellular space)
   Genes: WP_075888033.1

8. Hydroxymethylglutaryl CoA synthase (ir) (HMGCOASi), EC 2.3.3.10
   Acetoacetyl-CoA + Acetyl-CoA + H2O => CoA + H+ + Hydroxymethylglutaryl CoA  (cytosol)
   Genes: WP_057867529.1

9. Hydroxymethylglutaryl CoA reductase (ir) (HMGCOARi), EC 1.1.1.34
   2 H+ + 2 NADPH + Hydroxymethylglutaryl CoA => CoA + 2 NADP+ + R Mevalonate  (cytosol)
   Genes: WP_057867530.1

10. IMP cyclohydrolase (ICH), EC 3.5.4.10
   5-Formamido-1-(5-phospho-D-ribosyl)imidazole-4-carboxamide => H2O + IMP  (cytosol)
   Genes: WP_057866768.1

11. Nicotinate phosphoribosyltransferase (NCTPPRT)
   Nicotinate D-ribonucleotide + Diphosphate <=> H+ + Nicotinate + 5-Phospho-alpha-D-ribose 1-diphosphate  (cytosol)
   Genes: WP_057867277.1

12. Phosphoglycerate mutase (PGM_1), EC 5.4.2.12
   3-Phospho-D-glycerate <=> D-Glycerate 2-phosphate  (cytosol)
   Genes: WP_057867780.1

Genes: WP_075888163.1, WP_075888222.1, WP_075887994.1, WP_075888033.1, WP_057867530.1, WP_057867529.1, WP_057866768.1, WP_057867277.1, WP_057867780.1